# Butanoate metabolism - Parathermosynechococcus lividus
KEGG pathway slw00650
Organism: Parathermosynechococcus lividus (Prokaryotes > Bacteria > Cyanobacteriota > Parathermosynechococcus)
Derived from the reference map by orthology, which does not show that the pathway is active here.
Class: Metabolism > Carbohydrate metabolism

[Reactions]
- Succinate semialdehyde => Succinate. Succinate semialdehyde + NAD+ + H2O <=> Succinate + NADH + H+ (R00713, EC 1.2.1.16). Catalysed by succinate-semialdehyde dehydrogenase / glutarate-semialdehyde dehydrogenase: BRW62_04380.
- Succinate semialdehyde => Succinate. Succinate semialdehyde + NADP+ + H2O <=> Succinate + NADPH + H+ (R00714, EC 1.2.1.16, 1.2.1.79). Catalysed by succinate-semialdehyde dehydrogenase / glutarate-semialdehyde dehydrogenase: BRW62_04380.
- Succinate <=> Fumarate. Quinone + Succinate <=> Hydroquinone + Fumarate (R02164, EC 1.3.5.1). Catalysed by succinate dehydrogenase flavoprotein subunit: BRW62_11020; succinate dehydrogenase iron-sulfur subunit: BRW62_11830; succinate dehydrogenase cytochrome b subunit: BRW62_09475.
- Pyruvate => Acetyl-CoA. Acetyl-CoA + Formate <=> CoA + Pyruvate (R00212, EC 2.3.1.54). Catalysed by formate C-acetyltransferase: BRW62_04275.
- Pyruvate => (S)-2-Acetolactate. (S)-2-Acetolactate + CO2 <=> 2 Pyruvate (R00226, EC 2.2.1.6). Catalysed by acetolactate synthase I/II/III large subunit: BRW62_04975, BRW62_05085; acetolactate synthase I/III small subunit: BRW62_03200.
- (S)-2-Acetolactate => (R)-Acetoin. (S)-2-Acetolactate <=> (R)-Acetoin + CO2 (R02948, EC 4.1.1.5). Catalysed by acetolactate decarboxylase: BRW62_04310.
- Butanal => Butanoyl-CoA. Butanal + CoA + NAD+ <=> Butanoyl-CoA + NADH + H+ (R01172, EC 1.2.1.10). Catalysed by acetaldehyde dehydrogenase / alcohol dehydrogenase: BRW62_11895.
